One subsystem of EMBL GEMs Actinobaculum suis DSM 20639, a genome-scale metabolic model of Actinobaculum suis DSM 20639: 3 reactions and 3 genes.
The model file names no subsystems; reactions are grouped by the subsystem or pathway that their identifiers have in BiGG, VMH, KEGG or MetaCyc, so a group may be only a fragment of its pathway.

1. Adenylate kinase (Inorganic triphosphate), EC 2.7.4.3
   AMP + Inorganic triphosphate <-> ADP + Diphosphate  (cytosol)
   Genes: WP_074661371.1

2. CTP synthase  NH3, EC 6.3.4.2
   ATP + Ammonium + UTP -> ADP + CTP + 2 H+ + Phosphate  (cytosol)
   Genes: WP_074661758.1

3. 5-Methylcytosine aminohydrolase, EC 3.5.4.1
   H+ + H2O + 5-Methylcytosine <-> Ammonium + Thymine  (cytosol)
   Genes: WP_074661166.1

Subsystem: Nucleotide Metabolism